Citrate cycle (TCA cycle) - Entomomonas moraniae
KEGG pathway emo00020
Organism: Entomomonas moraniae (Prokaryotes > Bacteria > other Gammaproteobacteria > Entomomonas)
Genes are placed on KEGG's reference pathway by orthology. The organism may not use every step.
Class: Metabolism > Carbohydrate metabolism

The citrate cycle (TCA cycle, Krebs cycle) is an important aerobic pathway for the final steps of the oxidation of carbohydrates and fatty acids. The cycle starts with acetyl-CoA, the activated form of acetate, derived from glycolysis and pyruvate oxidation for carbohydrates and from beta oxidation of fatty acids. The two-carbon acetyl group in acetyl-CoA is transferred to the four-carbon compound of oxaloacetate to form the six-carbon compound of citrate. In a series of reactions two carbons in citrate are oxidized to CO2 and the reaction pathway supplies NADH for use in the oxidative phosphorylation and other metabolic processes. The pathway also supplies important precursor metabolites including 2-oxoglutarate. At the end of the cycle the remaining four-carbon part is transformed back to oxaloacetate. According to the genome sequence data, many organisms seem to lack genes for the full cycle, but contain genes for specific segments.

## Citrate cycle (TCA cycle, Krebs cycle) (module M00009, complete in this genome)
(1) Acetyl-CoA + Oxaloacetate <=> Citrate. Citrate + CoA <=> Acetyl-CoA + H2O + Oxaloacetate (R00351, EC 2.3.3.1). Catalysed by citrate synthase: DM558_08870.
(2) Citrate <=> Isocitrate. Citrate <=> cis-Aconitate + H2O (R01325, EC 4.2.1.3). Catalysed by aconitate hydratase 2 / 2-methylisocitrate dehydratase: acnB (DM558_10370). Then: Isocitrate <=> cis-Aconitate + H2O (R01900, EC 4.2.1.3). Catalysed by aconitate hydratase 2 / 2-methylisocitrate dehydratase: acnB. Alternatively: Citrate <=> Isocitrate (R01324, EC 4.2.1.3). Catalysed by aconitate hydratase 2 / 2-methylisocitrate dehydratase: acnB.
(3) Isocitrate => 2-Oxoglutarate. Isocitrate + NADP+ <=> Oxalosuccinate + NADPH + H+ (R01899, EC 1.1.1.42). Catalysed by isocitrate dehydrogenase: DM558_09185. Then: Oxalosuccinate <=> 2-Oxoglutarate + CO2 (R00268, EC 1.1.1.42). Catalysed by isocitrate dehydrogenase: DM558_09185. Alternatively: Isocitrate + NADP+ <=> 2-Oxoglutarate + CO2 + NADPH + H+ (R00267, EC 1.1.1.42). Catalysed by isocitrate dehydrogenase: DM558_09185.
(4) 2-Oxoglutarate + Enzyme N6-(lipoyl)lysine => [Dihydrolipoyllysine-residue succinyltransferase] S-succinyldihydrolipoyllysine. 2-Oxoglutarate + Thiamin diphosphate <=> 3-Carboxy-1-hydroxypropyl-ThPP + CO2 (R00621, EC 1.2.4.2). Catalysed by 2-oxoglutarate dehydrogenase E1 component: DM558_08305. Then: 3-Carboxy-1-hydroxypropyl-ThPP + Enzyme N6-(lipoyl)lysine <=> [Dihydrolipoyllysine-residue succinyltransferase] S-succinyldihydrolipoyllysine + Thiamin diphosphate (R03316, EC 1.2.4.2). Catalysed by 2-oxoglutarate dehydrogenase E1 component: DM558_08305. Alternatively: 2-Oxoglutarate + Enzyme N6-(lipoyl)lysine <=> [Dihydrolipoyllysine-residue succinyltransferase] S-succinyldihydrolipoyllysine + CO2 (R01700, EC 1.2.4.2). Catalysed by 2-oxoglutarate dehydrogenase E1 component: DM558_08305.
(5) [Dihydrolipoyllysine-residue succinyltransferase] S-succinyldihydrolipoyllysine <=> Succinyl-CoA + Enzyme N6-(dihydrolipoyl)lysine. Succinyl-CoA + Enzyme N6-(dihydrolipoyl)lysine <=> CoA + [Dihydrolipoyllysine-residue succinyltransferase] S-succinyldihydrolipoyllysine (R02570, EC 2.3.1.61). Catalysed by 2-oxoglutarate dehydrogenase E2 component (dihydrolipoamide succinyltransferase): DM558_08300.
(6) Enzyme N6-(dihydrolipoyl)lysine <=> Enzyme N6-(lipoyl)lysine. Enzyme N6-(dihydrolipoyl)lysine + NAD+ <=> Enzyme N6-(lipoyl)lysine + NADH + H+ (R07618, EC 1.8.1.4). Catalysed by dihydrolipoyl dehydrogenase: lpdA (DM558_08295).
(7) Succinyl-CoA <=> Succinate. ATP + Succinate + CoA <=> ADP + Orthophosphate + Succinyl-CoA (R00405, EC 6.2.1.5). Catalysed by succinyl-CoA synthetase alpha subunit: DM558_08285; succinyl-CoA synthetase beta subunit: DM558_08290.
(8) Succinate <=> Fumarate. Quinone + Succinate <=> Hydroquinone + Fumarate (R02164, EC 1.3.5.1). Catalysed by succinate dehydrogenase flavoprotein subunit: DM558_08315; succinate dehydrogenase iron-sulfur subunit: DM558_08310; succinate dehydrogenase cytochrome b subunit: sdhC (DM558_08325); succinate dehydrogenase membrane anchor subunit: sdhD (DM558_08320).
(9) Fumarate <=> (S)-Malate. (S)-Malate <=> Fumarate + H2O (R01082, EC 4.2.1.2). Catalysed by fumarate hydratase, class I: DM558_02355; fumarate hydratase, class II: fumC (DM558_13330).
(10) (S)-Malate => Oxaloacetate. (S)-Malate + NAD+ <=> Oxaloacetate + NADH + H+ (R00342, EC 1.1.1.37). Catalysed by malate dehydrogenase: DM558_01225. Alternatively: (S)-Malate + Quinone <=> Oxaloacetate + Hydroquinone (R00361, EC 1.1.5.4). Catalysed by malate dehydrogenase (quinone): DM558_00750.

## Pyruvate oxidation, pyruvate => acetyl-CoA (module M00307, complete in this genome)
(1) Pyruvate + Thiamin diphosphate => 2-(alpha-Hydroxyethyl)thiamine diphosphate. Pyruvate + Thiamin diphosphate <=> 2-(alpha-Hydroxyethyl)thiamine diphosphate + CO2 (R00014, EC 1.2.4.1). Catalysed by pyruvate dehydrogenase E1 component: aceE (DM558_08940).
(2) 2-(alpha-Hydroxyethyl)thiamine diphosphate + Enzyme N6-(lipoyl)lysine <=> [Dihydrolipoyllysine-residue acetyltransferase] S-acetyldihydrolipoyllysine + Thiamin diphosphate (R03270, EC 1.2.4.1). Catalysed by pyruvate dehydrogenase E1 component: aceE.
(3) [Dihydrolipoyllysine-residue acetyltransferase] S-acetyldihydrolipoyllysine <=> Acetyl-CoA + Enzyme N6-(dihydrolipoyl)lysine. Acetyl-CoA + Enzyme N6-(dihydrolipoyl)lysine <=> CoA + [Dihydrolipoyllysine-residue acetyltransferase] S-acetyldihydrolipoyllysine (R02569, EC 2.3.1.12). Catalysed by pyruvate dehydrogenase E2 component (dihydrolipoyllysine-residue acetyltransferase): aceF (DM558_08935).
  Alternative to steps 1-3: Pyruvate => Acetyl-CoA. Pyruvate + CoA + NAD+ <=> Acetyl-CoA + CO2 + NADH + H+ (R00209, EC 1.2.1.104). Catalysed by pyruvate dehydrogenase E1 component: aceE; dihydrolipoyl dehydrogenase: lpdA; pyruvate dehydrogenase E2 component (dihydrolipoyllysine-residue acetyltransferase): aceF.
(4) Enzyme N6-(dihydrolipoyl)lysine <=> Enzyme N6-(lipoyl)lysine. Reaction R07618 (lpdA), as in step 6 of module M00009.

## Further reactions
  Oxaloacetate => Phosphoenolpyruvate. ATP + Oxaloacetate <=> ADP + Phosphoenolpyruvate + CO2 (R00341, EC 4.1.1.49). Catalysed by phosphoenolpyruvate carboxykinase (ATP): DM558_03085.
  Pyruvate => Oxaloacetate. ATP + Pyruvate + HCO3- <=> ADP + Orthophosphate + Oxaloacetate (R00344, EC 6.4.1.1). Catalysed by pyruvate carboxylase subunit A: DM558_15145; pyruvate carboxylase subunit B: oadA (DM558_15150).

## Modules complete in this genome
  Citrate cycle, first carbon oxidation, oxaloacetate => 2-oxoglutarate (M00010)
  Citrate cycle, second carbon oxidation, 2-oxoglutarate => oxaloacetate (M00011)
  Gluconeogenesis, oxaloacetate => fructose-6P (M00003)
  Citrate cycle (TCA cycle, Krebs cycle) (M00009)
  Pyruvate oxidation, pyruvate => acetyl-CoA (M00307)
